A KEGG organism pathway
Organism: Streptomyces nigrescens (Prokaryotes > Bacteria > Actinomycetota > Streptomyces)
Projected from a reference pathway through KEGG orthologs, so not all of it need apply to this organism.

Genes:
rpsA (HEK616_15180): 30S ribosomal protein S1 [K02945]
rpsB (HEK616_54150): 30S ribosomal protein S2 [K02967]
rpsC (HEK616_74050): 30S ribosomal protein S3 [K02982]
rpsD_2 (HEK616_74260): 30S ribosomal protein S4 [K02986]
rpsD_1 (HEK616_20570): 30S ribosomal protein S4 [K02986]
rpsE (HEK616_74160): 30S ribosomal protein S5 [K02988]
rpsF (HEK616_69410): 30S ribosomal protein S6 [K02990]
rspG (HEK616_73950): 30S ribosomal protein S7 [K02992]
rpsH (HEK616_74130): 30S ribosomal protein S8 [K02994]
rpsI (HEK616_74330): 30S ribosomal protein S9 [K02996]
rpsJ (HEK616_73980): 30S ribosomal protein S10 [K02946]
rpsK (HEK616_74250): 30S ribosomal protein S11 [K02948]
rpsL (HEK616_73940): 30S ribosomal protein S12 [K02950]
rpsM (HEK616_74240): 30S ribosomal protein S13 [K02952]
rpsZ (HEK616_74120): 30S ribosomal protein S14 type Z [K02954]
rpsN (HEK616_22690): 30S ribosomal protein S14 [K02954]
rpsO (HEK616_53310): 30S ribosomal protein S15 [K02956]
rpsP (HEK616_54330): 30S ribosomal protein S16 [K02959]
rpsQ (HEK616_74080): 30S ribosomal protein S17 [K02961]
rpsR2 (HEK616_66180): 30S ribosomal protein S18 2 [K02963]
rpsR1 (HEK616_69390): 30S ribosomal protein S18 1 [K02963]
rpsS (HEK616_74030): 30S ribosomal protein S19 [K02965]
rpsT (HEK616_08500): 30S ribosomal protein S20 [K02968]
rplA (HEK616_73870): 50S ribosomal protein L1 [K02863]
rplB (HEK616_74020): 50S ribosomal protein L2 [K02886]
rplC (HEK616_73990): 50S ribosomal protein L3 [K02906]
rplD (HEK616_74000): 50S ribosomal protein L4 [K02926]
rplE (HEK616_74110): 50S ribosomal protein L5 [K02931]
rplF (HEK616_74140): 50S ribosomal protein L6 [K02933]
rplL (HEK616_73900): 50S ribosomal protein L7/L12 [K02935]
rplI (HEK616_69380): 50S ribosomal protein L9 [K02939]
rplJ (HEK616_73890): 50S ribosomal protein L10 [K02864]
rplK (HEK616_73860): 50S ribosomal protein L11 [K02867]
rplM (HEK616_74320): 50S ribosomal protein L13 [K02871]
rplN (HEK616_74090): 50S ribosomal protein L14 [K02874]
rplO (HEK616_74180): 50S ribosomal protein L15 [K02876]
rplP (HEK616_74060): 50S ribosomal protein L16 [K02878]
rplQ (HEK616_74280): 50S ribosomal protein L17 [K02879]
rplR (HEK616_74150): 50S ribosomal protein L18 [K02881]
rplS (HEK616_54290): 50S ribosomal protein L19 [K02884]
rplT (HEK616_19620): 50S ribosomal protein L20 [K02887]
rplU (HEK616_08180): 50S ribosomal protein L21 [K02888]
rplV (HEK616_74040): 50S ribosomal protein L22 [K02890]
rplW (HEK616_74010): 50S ribosomal protein L23 [K02892]
rplX (HEK616_74100): 50S ribosomal protein L24 [K02895]
rplY (HEK616_02320): 50S ribosomal protein L25 [K02897]
rpmA (HEK616_08190): 50S ribosomal protein L27 [K02899]
rpmB1 (HEK616_54680): 50S ribosomal protein L28-1 [K02902]
rpmB2 (HEK616_22680): 50S ribosomal protein L28-2 [K02902]
rpmC (HEK616_74070): 50S ribosomal protein L29 [K02904]
rpmD (HEK616_74170): 50S ribosomal protein L30 [K02907]
rpmE (HEK616_57290): 50S ribosomal protein L31 [K02909]
rpmE2-2 (HEK616_66200): 50S ribosomal protein L31 type B 2 [K02909]
rpmF1 (HEK616_54600): 50S ribosomal protein L32-1 [K02911]
rpmF2 (HEK616_32440): 50S ribosomal protein L32-2 [K02911]
rpmG1 (HEK616_66210): 50S ribosomal protein L33 1 [K02913]
rpmG2 (HEK616_73780): 50S ribosomal protein L33 2 [K02913]
rpmH (HEK616_69680): 50S ribosomal protein L34 [K02914]
rpmI (HEK616_19610): 50S ribosomal protein L35 [K02916]
HEK616_74230: hypothetical protein [K02919]
HEK616_r00010: 16S ribosomal RNA [K01977]
HEK616_r00120: 16S ribosomal RNA [K01977]
HEK616_r00020: 23S ribosomal RNA [K01980]
HEK616_r00170: 23S ribosomal RNA [K01980]
HEK616_r00080: 23S ribosomal RNA [K01980]
HEK616_r00140: 23S ribosomal RNA [K01980]
HEK616_r00030: 5S ribosomal RNA [K01985]

This pathway is Ribosome - Streptomyces nigrescens.
KEGG pathway snig03010
Class: Genetic Information Processing > Translation
